Protoporphyrin-IX biosynthesis in Herbidospora galbida

Class: Porphyrin-containing compound metabolism. Proteins placed by automatic annotation (unreviewed entries).

Sub-pathway: 5-aminolevulinate from L-glutamyl-tRNA(Glu)
Step 1 of 2: glutamyl-tRNA reductase (EC 1.2.1.70). Genes: hemA (FDA94_07830, A0A4U3MME0)
  (S)-4-amino-5-oxopentanoate + tRNA(Glu) + NADP(+) = L-glutamyl-tRNA(Glu) + NADPH + H(+) [RHEA:12344]
Step 2 of 2: glutamate-1-semialdehyde 2,1-aminomutase (EC 5.4.3.8). Genes: hemL (FDA94_07805, A0A4U3MLD8)
  (S)-4-amino-5-oxopentanoate = 5-aminolevulinate [RHEA:14265]

Sub-pathway: coproporphyrinogen-III from 5-aminolevulinate
Step 1 of 4: porphobilinogen synthase (EC 4.2.1.24). Genes: hemB (FDA94_07815, A0A4U3MM99)
  2 5-aminolevulinate = porphobilinogen + 2 H2O + H(+) [RHEA:24064]
Step 4 of 4: uroporphyrinogen decarboxylase (EC 4.1.1.37). Genes: hemE (FDA94_19500, A0A4U3MGM1)
  uroporphyrinogen III + 4 H(+) = coproporphyrinogen III + 4 CO2 [RHEA:19865]
